Protein homeostasis > autophagy > initiation complex > accessory component ATG13
Vaccinium macrocarpon, MapMan bin assignment (PLAZA 5.0)

Identifier: 19.3.1.2
Parent bin: Protein homeostasis > autophagy > initiation complex

Genes assigned to this bin (3):
- vmacro18660
- vmacro12834
- vmacro06478
